FAD biosynthesis in Caenimonas sedimenti

Class: Cofactor biosynthesis. Proteins placed by automatic annotation (unreviewed entries).

Sub-pathway: FAD from FMN
Step 1 of 1: FAD synthase (EC 2.7.7.2); riboflavin kinase (EC 2.7.1.26). Genes: FN976_06465 (A0A562ZUR9)
  FMN + ATP + H(+) = FAD + diphosphate [RHEA:17237]
  riboflavin + ATP = FMN + ADP + H(+) [RHEA:14357]
